# KEGG_ZINC_FINGER_PROTEIN_830

Organism: Populus trichocarpa
Source: PlantGSEA

zinc finger protein 830

Genes (1):
Potri.017G135500
